7-cyano-7-deazaguanine biosynthesis in Vibrio anguillarum

Class: Purine metabolism. Proteins placed by automatic annotation (unreviewed entries).

Member: 6-carboxytetrahydropterin synthase (EC 4.1.2.50). Genes: queD (DYL72_00575, A0A191W427)
  7,8-dihydroneopterin 3'-triphosphate + H2O = 6-carboxy-5,6,7,8-tetrahydropterin + triphosphate + acetaldehyde + 2 H(+) [RHEA:27966]
Member: 7-carboxy-7-deazaguanine synthase (EC 4.3.99.3). Genes: queE (DYL72_14635, A0A289GBW5)
  6-carboxy-5,6,7,8-tetrahydropterin + H(+) = 7-carboxy-7-carbaguanine + NH4(+) [RHEA:27974]
Member: 7-cyano-7-deazaguanine synthase (EC 6.3.4.20). Genes: queC (DYL72_14640, A0A289GBP0)
  7-carboxy-7-carbaguanine + NH4(+) + 2 ATP = 7-cyano-7-carbaguanine + 2 AMP + 2 diphosphate + 2 H(+) [RHEA:27982]
